Organism: Zostera marina
Source: MapMan bin assignment (PLAZA 5.0)

Genes assigned to this bin (2):
- Zosma01g30650
- Zosma01g03080

MapMan bin: RNA processing > pre-mRNA splicing > U6-associated LSm accessory ribonucleoprotein complex > component LSm1
Identifier: 16.2.3.1
Parent bin: RNA processing > pre-mRNA splicing > U6-associated LSm accessory ribonucleoprotein complex
